Organism: Henriciella mobilis. Proteins placed by automatic annotation (unreviewed entries).

Sub-pathway: L-leucine from 3-methyl-2-oxobutanoate
Step 1 of 4: 2-isopropylmalate synthase (EC 2.3.3.13). Genes: leuA (D1223_01530, A0A399RRS3)
  3-methyl-2-oxobutanoate + acetyl-CoA + H2O = (2S)-2-isopropylmalate + CoA + H(+) [RHEA:21524]
Step 2 of 4: 3-isopropylmalate dehydratase (EC 4.2.1.33). Genes: leuC (D1223_07175, A0A399RGC1), leuD (D1223_07160, A0A399RL10)
  (2R,3S)-3-isopropylmalate = (2S)-2-isopropylmalate [RHEA:32287]
Step 3 of 4: 3-isopropylmalate dehydrogenase (EC 1.1.1.85). Genes: leuB (D1223_07150, A0A399RIM8)
  (2R,3S)-3-isopropylmalate + NAD(+) = 4-methyl-2-oxopentanoate + CO2 + NADH [RHEA:32271]
Step 4 of 4: branched-chain-amino-acid transaminase (EC 2.6.1.42). Genes: ilvE (D1223_17175, A0A399R874)
  L-isoleucine + 2-oxoglutarate = (S)-3-methyl-2-oxopentanoate + L-glutamate [RHEA:24801]
  L-valine + 2-oxoglutarate = 3-methyl-2-oxobutanoate + L-glutamate [RHEA:24813]
  L-leucine + 2-oxoglutarate = 4-methyl-2-oxopentanoate + L-glutamate [RHEA:18321]

Pathway: L-leucine biosynthesis (amino-acid biosynthesis) in Henriciella mobilis.
